# Multi-process regulation > phosphatidylinositol and inositol phosphate system > degradation > phosphatidylinositol 3-phosphate phosphatase (MTM)

Organism: Ceratophyllum demersum
Source: MapMan bin assignment (PLAZA 5.0)

Genes assigned to this bin (1):
- CDE06G2538

Identifier: 27.5.2.6
Parent bin: Multi-process regulation > phosphatidylinositol and inositol phosphate system > degradation
